Glutamicibacter creatinolyticus LGCM 259

Carbohydrate-active enzymes of this genome, by CAZy family (locus or protein name [GenBank protein]).
Taxonomy ID: 162496
Lineage: cellular organisms; Bacteria; Bacillati; Actinomycetota; Actinomycetes; Micrococcales; Micrococcaceae; Glutamicibacter
Glycoside Hydrolases (GH) in 9 proteins; GlycosylTransferases (GT) in 33 proteins; Carbohydrate Esterases (CE) in 5 proteins; Carbohydrate-Binding Modules (CBM) in 5 proteins

GH3 (1): GcLGCM259_0310 [QCY46092.1]
GH13 (1): GcLGCM259_1102 [QCY46846.1]
GH15 (1): GcLGCM259_2638 [QCY48345.1]
GH18+CBM5+CBM5 (1): GcLGCM259_1152 [QCY46893.1]
GH65 (1): GcLGCM259_0048 [QCY45841.1]
GH76 (1): GcLGCM259_0893 [QCY46649.1]
GHnc+CBM50 (1): GcLGCM259_0515 (RpF) [QCY46280.1]
GT1 (2): GcLGCM259_1175 (fragment) [QCY46916.1]; GcLGCM259_1176 (fragment) [QCY46917.1]
GT2 (7): GcLGCM259_1420 [QCY47151.1]; GcLGCM259_0776 [QCY46532.1]; GcLGCM259_1178 [QCY46919.1]; GcLGCM259_2957 [QCY48663.1]; GcLGCM259_1151 [QCY46892.1]; GcLGCM259_1235 [QCY46970.1]; GcLGCM259_2686 [QCY48393.1]
GT2+GT4 (1): GcLGCM259_1191 [QCY46932.1]
GT4 (6): GcLGCM259_2538 [QCY48245.1]; GcLGCM259_1242 [QCY46977.1]; GcLGCM259_1393 [QCY47125.1]; GcLGCM259_0011 (MgtA) (fragment) [QCY45805.1]; GcLGCM259_0754 [QCY46512.1]; GcLGCM259_0758 [QCY46515.1]
GT9 (3): GcLGCM259_2534 [QCY48241.1]; GcLGCM259_2543 [QCY48250.1]; GcLGCM259_2536 [QCY48243.1]
GT20 (1): GcLGCM259_0442 (OtsA) [QCY46210.1]
GT28 (1): GcLGCM259_1843 (Murg_2) [QCY47561.1]
GT39 (1): GcLGCM259_0625 [QCY46387.1]
GT51 (1): GcLGCM259_2243 (PbpF) [QCY47952.1]
GT87 (1): GcLGCM259_0736 [QCY46495.1]
GT119 (3): GcLGCM259_1844 (Ftsw_2) [QCY47562.1]; GcLGCM259_2678 [QCY48385.1]; GcLGCM259_0027 (FtsW) [QCY45821.1]
GTnc (5): GcLGCM259_1237 [QCY46972.1]; GcLGCM259_0724 [QCY46484.1]; GcLGCM259_2546 [QCY48253.1]; GcLGCM259_2537 [QCY48244.1]; GcLGCM259_0616 (fragment) [QCY46378.1]
CE4 (2): GcLGCM259_0206 [QCY45990.1]; GcLGCM259_1274 [QCY47009.1]
CE9 (2): GcLGCM259_0703 [QCY46463.1]; GcLGCM259_1051 [QCY46797.1]
CE14 (1): GcLGCM259_0596 (Mca_1) [QCY46358.1]
CBM50 (1): GcLGCM259_1863 [QCY47581.1]
CBM50+CBM50+CBM50+CBM50+GH23 (1): GcLGCM259_1857 [QCY47575.1]
CBM96+GHnc (1): GcLGCM259_1173 [QCY46914.1]